Cationic antimicrobial peptide (CAMP) resistance - Paracidovorax avenae
KEGG pathway aaa01503
Organism: Paracidovorax avenae (Prokaryotes > Bacteria > Betaproteobacteria > Paracidovorax)
Genes are placed on KEGG's reference pathway by orthology. The organism may not use every step.
Class: Human Diseases > Drug resistance: antimicrobial

Interactions and regulation (reference wiring, genes placed by orthology):
  Key: -> activation, -| inhibition, => induced expression, =| repressed expression, --- binding, -+- dissociation, ..> indirect effect, -/- lost interaction, ... state change.
  Acav_3039 [acrA]/Acav_0460 [acrA] --- Acav_0459 [acrB]
  the complex of Acav_3039 [acrA]/Acav_0460 [acrA] + Acav_0459 [acrB] --- Acav_2436 [tolC]
  Acav_1772 [lpxA] -> KDO2-lipid A
  Acav_2508 [dltC] --- D-Alanine

Genes:
  Acav_2949: protein of unknown function DUF1705 [K03760; EC 2.7.8.43]
  Acav_2628: sulfatase [K03760; EC 2.7.8.43]
  Acav_1324: cell wall hydrolase/autolysin [K01448; EC 3.5.1.28]
  Acav_2812: ErfK/YbiS/YcfS/YnhG family protein [K19236]
  Acav_3865: protease Do [K04771; EC 3.4.21.107]
  Acav_1206: protease Do [K04771; EC 3.4.21.107]
  Acav_1744: peptidase S1 and S6 chymotrypsin/Hap [K04771; EC 3.4.21.107]
  Acav_0477: DSBA oxidoreductase [K03673; EC 1.8.4.15]
  Acav_2813: Peptidylprolyl isomerase [K03767; EC 5.2.1.8]
  Acav_3039: efflux transporter, RND family, MFP subunit [K03585]
  Acav_0460: efflux transporter, RND family, MFP subunit [K03585]
  Acav_0459: transporter, hydrophobe/amphiphile efflux-1 (HAE1) family [K18138]
  Acav_2436: type I secretion outer membrane protein, TolC family [K12340]
  Acav_1772: acyl-(acyl-carrier-protein)--UDP-N-acetylglucosamine O-acyltransferase [K00677; EC 2.3.1.129]
  Acav_2509: D-alanine--poly(phosphoribitol) ligase [K03367; EC 6.1.1.13]
  Acav_2508: phosphopantetheine-binding protein [K14188; EC 6.1.1.13]
